Lipoprotein biosynthesis (signal peptide cleavage) in Puniceispirillum marinum (SeqCode)

Class: Protein modification. Proteins placed by automatic annotation (unreviewed entries).

Other members. Genes: lspA (SAR116_1008, D5BSK4), lspA (SAR116_1143, D5BSY9)
